One subsystem of EMBL GEMs Acidithiobacillus ferrivorans SS3, a genome-scale metabolic model of Acidithiobacillus ferrivorans SS3: 5 reactions and 5 genes.
The model file names no subsystems; reactions are grouped by the subsystem or pathway that their identifiers have in BiGG, VMH, KEGG or MetaCyc, so a group may be only a fragment of its pathway.

1. Acetate kinase, EC 2.7.2.15
   Acetate + ATP <=> Acetyl phosphate + ADP  (cytosol)
   Genes: WP_014029384.1 or WP_081463283.1

2. Acetyl-CoA synthetase, EC 6.2.1.1
   Acetate + ATP + CoA => Acetyl-CoA + AMP + Diphosphate  (cytosol)
   Genes: WP_014029095.1

3. Alcohol dehydrogenase (ethanol), EC 1.1.1.71
   Ethanol + NAD+ <=> Acetaldehyde + H+ + NADH  (cytosol)
   Genes: WP_014029657.1

4. D-Lactaldehyde NAD+ oxidoreductase (glutathione-formylating)
   Reduced glutathione + D-Lactaldehyde + NAD+ <=> H+ + (R)-S-Lactoylglutathione + NADH  (cytosol)
   Genes: WP_014029657.1

5. D-lactate dehydrogenase, EC 1.1.1.28
   D-Lactate + NAD+ <=> H+ + NADH + Pyruvate  (cytosol)
   Genes: WP_014028250.1

Genes: WP_014029384.1, WP_081463283.1, WP_014029095.1, WP_014029657.1, WP_014028250.1

Subsystem: Pyruvate metabolism